Organism: Sphingopyxis fribergensis. Proteins placed by automatic annotation (unreviewed entries).

Sub-pathway: AMP from ADP
Step 1 of 1: adenylate kinase (EC 2.7.4.3). Genes: adk (SKP52_21030, A0A0A7PM37)
  AMP + ATP = 2 ADP [RHEA:12973]

Sub-pathway: AMP from adenine
Step 1 of 1: adenine phosphoribosyltransferase (EC 2.4.2.7). Genes: apt (SKP52_07785, A0A0A7PKK2)
  AMP + diphosphate = 5-phospho-alpha-D-ribose 1-diphosphate + adenine [RHEA:16609]

Pathway: AMP biosynthesis via salvage pathway (purine metabolism) in Sphingopyxis fribergensis.
